# Purine metabolism - Shewanella psychrotolerans
KEGG pathway spsj00230
Organism: Shewanella psychrotolerans (Prokaryotes > Bacteria > other Gammaproteobacteria > Shewanella)
Genes are placed on KEGG's reference pathway by orthology. The organism may not use every step.
Only part of this genome's gene assignments is listed here.
Class: Metabolism > Nucleotide metabolism

## De novo purine biosynthesis, PRPP + glutamine => IMP (module M00048, complete in this genome)
Step 1: 5-Phospho-alpha-D-ribose 1-diphosphate + L-Glutamine => 5-Phosphoribosylamine. 5-Phosphoribosylamine + Diphosphate + L-Glutamate <=> L-Glutamine + 5-Phospho-alpha-D-ribose 1-diphosphate + H2O (R01072, EC 2.4.2.14). Catalysed by amidophosphoribosyltransferase: purF (K0I62_08005).
Step 2: 5-Phosphoribosylamine => 5'-Phosphoribosylglycinamide. ATP + 5-Phosphoribosylamine + Glycine <=> ADP + Orthophosphate + 5'-Phosphoribosylglycinamide (R04144, EC 6.3.4.13). Catalysed by phosphoribosylamine---glycine ligase: purD (K0I62_17195).
Step 3: 5'-Phosphoribosylglycinamide => 5'-Phosphoribosyl-N-formylglycinamide. 10-Formyltetrahydrofolate + 5'-Phosphoribosylglycinamide <=> Tetrahydrofolate + 5'-Phosphoribosyl-N-formylglycinamide (R04325, EC 2.1.2.2). Catalysed by phosphoribosylglycinamide formyltransferase 1: purN (K0I62_12165). Alternatively: Formate + ATP + 5'-Phosphoribosylglycinamide <=> ADP + Orthophosphate + 5'-Phosphoribosyl-N-formylglycinamide (R06974, EC 6.3.1.21). Catalysed by phosphoribosylglycinamide formyltransferase 2: purT (K0I62_04120).
Step 4: 5'-Phosphoribosyl-N-formylglycinamide => 2-(Formamido)-N1-(5'-phosphoribosyl)acetamidine. ATP + 5'-Phosphoribosyl-N-formylglycinamide + L-Glutamine + H2O <=> ADP + Orthophosphate + 2-(Formamido)-N1-(5'-phosphoribosyl)acetamidine + L-Glutamate (R04463, EC 6.3.5.3). Catalysed by phosphoribosylformylglycinamidine synthase: purL (K0I62_13325).
Step 5: 2-(Formamido)-N1-(5'-phosphoribosyl)acetamidine => Aminoimidazole ribotide. ATP + 2-(Formamido)-N1-(5'-phosphoribosyl)acetamidine <=> ADP + Orthophosphate + Aminoimidazole ribotide (R04208, EC 6.3.3.1). Catalysed by phosphoribosylformylglycinamidine cyclo-ligase: purM (K0I62_12160).
Step 6: Aminoimidazole ribotide => 5-Carboxyamino-1-(5-phospho-D-ribosyl)imidazole. Reaction R07404.
Step 7: 5-Carboxyamino-1-(5-phospho-D-ribosyl)imidazole <=> 1-(5-Phospho-D-ribosyl)-5-amino-4-imidazolecarboxylate (R07405, EC 5.4.99.18). Catalysed by 5-(carboxyamino)imidazole ribonucleotide mutase: purE (K0I62_05415), purE (K0I62_05475).
Step 8: 1-(5-Phospho-D-ribosyl)-5-amino-4-imidazolecarboxylate <=> 1-(5'-Phosphoribosyl)-5-amino-4-(N-succinocarboxamide)-imidazole. Reaction R04591.
Step 9: 1-(5'-Phosphoribosyl)-5-amino-4-(N-succinocarboxamide)-imidazole <=> 1-(5'-Phosphoribosyl)-5-amino-4-imidazolecarboxamide. 1-(5'-Phosphoribosyl)-5-amino-4-(N-succinocarboxamide)-imidazole <=> Fumarate + 1-(5'-Phosphoribosyl)-5-amino-4-imidazolecarboxamide (R04559, EC 4.3.2.2). Catalysed by adenylosuccinate lyase: purB (K0I62_07310).
Step 10: 1-(5'-Phosphoribosyl)-5-amino-4-imidazolecarboxamide => 1-(5'-Phosphoribosyl)-5-formamido-4-imidazolecarboxamide. 10-Formyltetrahydrofolate + 1-(5'-Phosphoribosyl)-5-amino-4-imidazolecarboxamide <=> Tetrahydrofolate + 1-(5'-Phosphoribosyl)-5-formamido-4-imidazolecarboxamide (R04560, EC 2.1.2.3). Catalysed by phosphoribosylaminoimidazolecarboxamide formyltransferase / IMP cyclohydrolase: purH (K0I62_17190).
Step 11: 1-(5'-Phosphoribosyl)-5-formamido-4-imidazolecarboxamide <=> IMP. IMP + H2O <=> 1-(5'-Phosphoribosyl)-5-formamido-4-imidazolecarboxamide (R01127, EC 3.5.4.10). Catalysed by phosphoribosylaminoimidazolecarboxamide formyltransferase / IMP cyclohydrolase: purH.

## Guanine ribonucleotide biosynthesis, IMP => GDP,GTP (module M00050, complete in this genome)
Step 1: IMP => Xanthosine 5'-phosphate. IMP + NAD+ + H2O <=> Xanthosine 5'-phosphate + NADH + H+ (R01130, EC 1.1.1.205). Catalysed by IMP dehydrogenase: guaB (K0I62_13345).
Step 2: Xanthosine 5'-phosphate => GMP. ATP + Xanthosine 5'-phosphate + Ammonia <=> AMP + Diphosphate + GMP (R01230, EC 6.3.5.2). Catalysed by GMP synthase (glutamine-hydrolysing): guaA (K0I62_13340). Alternatively: ATP + Xanthosine 5'-phosphate + L-Glutamine + H2O <=> AMP + Diphosphate + GMP + L-Glutamate (R01231, EC 6.3.5.2). Catalysed by GMP synthase (glutamine-hydrolysing): guaA.
Step 3: GMP <=> GDP. ATP + GMP <=> ADP + GDP (R00332, EC 2.7.4.8). Catalysed by guanylate kinase: gmk (K0I62_01675).
Step 4: GDP <=> GTP. ATP + GDP <=> ADP + GTP (R00330, EC 2.7.4.6). Catalysed by nucleoside-diphosphate kinase: ndk (K0I62_07965).

## Deoxyribonucleotide biosynthesis, ADP/GDP/CDP/UDP => dATP/dGTP/dCTP/dUTP (module M00053, complete in this genome)
Step 1: ADP => dADP. dADP + Thioredoxin disulfide + H2O <=> Thioredoxin + ADP (R02017, EC 1.17.4.1). Catalysed by ribonucleoside-diphosphate reductase alpha chain: nrdA (K0I62_09935); ribonucleoside-diphosphate reductase beta chain: nrdB (K0I62_09940).
Step 2: dADP <=> dATP. ATP + dADP <=> ADP + dATP (R01137, EC 2.7.4.6). Catalysed by nucleoside-diphosphate kinase: ndk.
Step 3: New starting compound: GDP => dGDP. dGDP + Thioredoxin disulfide + H2O <=> GDP + Thioredoxin (R02019, EC 1.17.4.1). Catalysed by ribonucleoside-diphosphate reductase alpha chain: nrdA; ribonucleoside-diphosphate reductase beta chain: nrdB.
Step 4: dGDP <=> dGTP. ATP + dGDP <=> ADP + dGTP (R01857, EC 2.7.4.6). Catalysed by nucleoside-diphosphate kinase: ndk.
Step 5: New starting compound: CDP => dCDP. dCDP + Thioredoxin disulfide + H2O <=> Thioredoxin + CDP (R02024, EC 1.17.4.1). Catalysed by ribonucleoside-diphosphate reductase alpha chain: nrdA; ribonucleoside-diphosphate reductase beta chain: nrdB.
Step 6: dCDP => dCTP. ATP + dCDP <=> ADP + dCTP (R02326, EC 2.7.4.6). Catalysed by nucleoside-diphosphate kinase: ndk.
Step 7: New starting compound: UDP => dUDP. dUDP + Thioredoxin disulfide + H2O <=> Thioredoxin + UDP (R02018, EC 1.17.4.1). Catalysed by ribonucleoside-diphosphate reductase alpha chain: nrdA; ribonucleoside-diphosphate reductase beta chain: nrdB.
Step 8: dUDP => dUTP. ATP + dUDP <=> ADP + dUTP (R02331, EC 2.7.4.6). Catalysed by nucleoside-diphosphate kinase: ndk.

## Adenine ribonucleotide biosynthesis, IMP => ADP,ATP (module M00049, complete in this genome)
Step 1: IMP => N6-(1,2-Dicarboxyethyl)-AMP. Reaction R01135.
Step 2: N6-(1,2-Dicarboxyethyl)-AMP => AMP. N6-(1,2-Dicarboxyethyl)-AMP <=> Fumarate + AMP (R01083, EC 4.3.2.2). Catalysed by adenylosuccinate lyase: purB.
Step 3: AMP <=> ADP. ATP + AMP <=> 2 ADP (R00127, EC 2.7.4.3). Catalysed by adenylate kinase: adk (K0I62_08220).
Step 4: ADP <=> ATP. ATP + NDP <=> ADP + Nucleoside triphosphate (R00331, EC 2.7.4.6). Catalysed by nucleoside-diphosphate kinase: ndk.

## Adenine ribonucleotide degradation, AMP => Urate (module M00958, partly present)
Step 1: AMP => IMP. Reaction R00181.
Step 2: IMP => Inosine. IMP + H2O <=> Inosine + Orthophosphate (R01126, EC 3.1.3.5, 3.1.3.-). Catalysed by 5'-nucleotidase: K0I62_12170; 5'/3'-nucleotidase: surE (K0I62_05275); 5'-nucleotidase / UDP-sugar diphosphatase: ushA (K0I62_11120), ushA (K0I62_16200); GMP/IMP 5'-nucleotidase: yrfG (K0I62_00575).
Step 3: From the substrate of step 1: AMP => Adenosine. AMP + H2O <=> Adenosine + Orthophosphate (R00183, EC 3.1.3.5). Catalysed by 5'-nucleotidase: K0I62_12170; 5'/3'-nucleotidase: surE; 5'-nucleotidase / UDP-sugar diphosphatase: ushA.
Step 4: Adenosine => Inosine. Adenosine + H2O <=> Inosine + Ammonia (R01560, EC 3.5.4.4). Catalysed by adenosine deaminase: add (K0I62_18525); purine-nucleoside/S-methyl-5'-thioadenosine phosphorylase / adenosine deaminase: pgeF (K0I62_04760).
Step 5: Inosine <=> Hypoxanthine. Inosine + Orthophosphate <=> Hypoxanthine + alpha-D-Ribose 1-phosphate (R01863, EC 2.4.2.1). Catalysed by purine-nucleoside phosphorylase: deoD (K0I62_13880); purine-nucleoside/S-methyl-5'-thioadenosine phosphorylase / adenosine deaminase: pgeF; purine/pyrimidine-nucleoside phosphorylase: K0I62_01270.
Step 6: Hypoxanthine => Xanthine. Reaction R01768 or R01769.
Step 7: Xanthine => Urate. Reaction R02103 or R02107.

## Guanine ribonucleotide degradation, GMP => Urate (module M00959, partly present)
Step 1: GMP => Guanosine. GMP + H2O <=> Guanosine + Orthophosphate (R01227, EC 3.1.3.5, 3.1.3.-). Catalysed by 5'-nucleotidase: K0I62_12170; 5'/3'-nucleotidase: surE; 5'-nucleotidase / UDP-sugar diphosphatase: ushA; GMP/IMP 5'-nucleotidase: yrfG.
Step 2: Guanosine <=> Guanine. Guanosine + Orthophosphate <=> Guanine + alpha-D-Ribose 1-phosphate (R02147, EC 2.4.2.1). Catalysed by purine-nucleoside phosphorylase: deoD; purine-nucleoside/S-methyl-5'-thioadenosine phosphorylase / adenosine deaminase: pgeF; purine/pyrimidine-nucleoside phosphorylase: K0I62_01270.
Step 3: Guanine => Xanthine. Reaction R01676.
Step 4: Xanthine => Urate. Reaction R02103 or R02107.

## Further reactions
- 1-(5'-Phosphoribosyl)-5-amino-4-imidazolecarboxamide <=> 5-Amino-4-imidazolecarboxyamide. 1-(5'-Phosphoribosyl)-5-amino-4-imidazolecarboxamide + Diphosphate <=> 5-Amino-4-imidazolecarboxyamide + 5-Phospho-alpha-D-ribose 1-diphosphate (R04378, EC 2.4.2.7). Catalysed by adenine phosphoribosyltransferase: apt (K0I62_08190).
- AMP => Adenine. AMP + H2O <=> Adenine + D-Ribose 5-phosphate (R00182, EC 3.2.2.4). Catalysed by pyrimidine/purine-5'-nucleotide nucleosidase: ppnN (K0I62_13625).
- Hypoxanthine => IMP. IMP + Diphosphate <=> Hypoxanthine + 5-Phospho-alpha-D-ribose 1-diphosphate (R01132, EC 2.4.2.8). Catalysed by hypoxanthine phosphoribosyltransferase: hpt (K0I62_15985).
- Adenine <=> Deoxyadenosine. Deoxyadenosine + Orthophosphate <=> Adenine + 2-Deoxy-D-ribose 1-phosphate (R02557, EC 2.4.2.1). Catalysed by purine-nucleoside phosphorylase: deoD.
- dAMP <=> dADP. ATP + dAMP <=> ADP + dADP (R01547, EC 2.7.4.3). Catalysed by adenylate kinase: adk.
- dAMP <=> Deoxyadenosine. dAMP + H2O <=> Deoxyadenosine + Orthophosphate (R02088, EC 3.1.3.5, 3.1.3.89). Catalysed by 5'-nucleotidase: K0I62_12170; 5'/3'-nucleotidase: surE; 5'-deoxynucleotidase: yfbR (K0I62_10135); 5'-nucleotidase / UDP-sugar diphosphatase: ushA.
- Deoxyadenosine => Deoxyinosine. Deoxyadenosine + H2O <=> Deoxyinosine + Ammonia (R02556, EC 3.5.4.4). Catalysed by adenosine deaminase: add.
- Deoxyinosine <=> Hypoxanthine. Deoxyinosine + Orthophosphate <=> Hypoxanthine + 2-Deoxy-D-ribose 1-phosphate (R02748, EC 2.4.2.1). Catalysed by purine-nucleoside phosphorylase: deoD.
- AMP <=> Adenine. AMP + Diphosphate <=> Adenine + 5-Phospho-alpha-D-ribose 1-diphosphate (R00190, EC 2.4.2.7). Catalysed by adenine phosphoribosyltransferase: apt.
- Inosine <=> IMP. ATP + Inosine <=> ADP + IMP (R01131, EC 2.7.1.73). Catalysed by inosine kinase: K0I62_08230.
- Adenosine <=> Adenine. Adenosine + Orthophosphate <=> Adenine + alpha-D-Ribose 1-phosphate (R01561, EC 2.4.2.1). Catalysed by purine-nucleoside phosphorylase: deoD; purine-nucleoside/S-methyl-5'-thioadenosine phosphorylase / adenosine deaminase: pgeF; purine/pyrimidine-nucleoside phosphorylase: K0I62_01270.
- Xanthine => Xanthosine 5'-phosphate. Xanthosine 5'-phosphate + Diphosphate <=> Xanthine + 5-Phospho-alpha-D-ribose 1-diphosphate (R02142, EC 2.4.2.8). Catalysed by hypoxanthine phosphoribosyltransferase: hpt.
- Xanthosine 5'-phosphate => Xanthosine. Xanthosine 5'-phosphate + H2O <=> Xanthosine + Orthophosphate (R02719, EC 3.1.3.5). Catalysed by 5'-nucleotidase: K0I62_12170; 5'/3'-nucleotidase: surE; 5'-nucleotidase / UDP-sugar diphosphatase: ushA.
- Xanthosine <=> Xanthine. Xanthosine + Orthophosphate <=> Xanthine + alpha-D-Ribose 1-phosphate (R02297, EC 2.4.2.1). Catalysed by purine-nucleoside phosphorylase: deoD; purine/pyrimidine-nucleoside phosphorylase: K0I62_01270.
- ATP => AMP. ATP + H2O <=> AMP + Diphosphate (R00087, EC 3.6.1.9). Catalysed by nucleoside triphosphate diphosphatase: mazG (K0I62_05240).
- ATP => 3',5'-Cyclic AMP. ATP <=> 3',5'-Cyclic AMP + Diphosphate (R00089, EC 4.6.1.1). Catalysed by adenylate cyclase: K0I62_14885.
- 3',5'-Cyclic AMP => AMP. 3',5'-Cyclic AMP + H2O <=> AMP (R00191, EC 3.1.4.53). Catalysed by 3',5'-cyclic-AMP phosphodiesterase: cpdA (K0I62_16575).
- ATP => dATP. ATP + Formate <=> dATP + CO2 + H2O (R11634, EC 1.1.98.6). Catalysed by ribonucleoside-triphosphate reductase (formate): nrdD (K0I62_06965).
- GMP <=> Guanosine. ATP + Guanosine <=> ADP + GMP (R01228, EC 2.7.1.73). Catalysed by inosine kinase: K0I62_08230.
- Guanine => GMP. GMP + Diphosphate <=> Guanine + 5-Phospho-alpha-D-ribose 1-diphosphate (R01229, EC 2.4.2.8). Catalysed by hypoxanthine phosphoribosyltransferase: hpt.
- dGTP => dGMP. dGTP + H2O <=> dGMP + Diphosphate (R01855, EC 3.6.1.-). Catalysed by XTP/dITP diphosphohydrolase: rdgB (K0I62_14370).
- dGMP <=> Deoxyguanosine. dGMP + H2O <=> Deoxyguanosine + Orthophosphate (R01968, EC 3.1.3.5, 3.1.3.89). Catalysed by 5'-nucleotidase: K0I62_12170; 5'/3'-nucleotidase: surE; 5'-deoxynucleotidase: yfbR; 5'-nucleotidase / UDP-sugar diphosphatase: ushA.
- dGMP <=> dGDP. ATP + dGMP <=> ADP + dGDP (R02090, EC 2.7.4.8). Catalysed by guanylate kinase: gmk.
- N6-Succino-2-amino-2'-deoxyadenylate => dZMP. N6-Succino-2-amino-2'-deoxyadenylate <=> dZMP + Fumarate (R12851, EC 4.3.2.2). Catalysed by adenylosuccinate lyase: purB.
- dZMP => dZDP. dZMP + ATP <=> dZDP + ADP (R12852, EC 2.7.4.8). Catalysed by guanylate kinase: gmk.
- dZDP => dZTP. dZDP + ATP <=> dZTP + ADP (R12853, EC 2.7.4.6). Catalysed by nucleoside-diphosphate kinase: ndk.
- Deoxyguanosine <=> Guanine. Deoxyguanosine + Orthophosphate <=> Guanine + 2-Deoxy-D-ribose 1-phosphate (R01969, EC 2.4.2.1). Catalysed by purine-nucleoside phosphorylase: deoD.
- GTP => GMP. GTP + H2O <=> GMP + Diphosphate (R00426, EC 3.6.1.9). Catalysed by nucleoside triphosphate diphosphatase: mazG.
- GTP => Guanosine 3'-diphosphate 5'-triphosphate. ATP + GTP <=> AMP + Guanosine 3'-diphosphate 5'-triphosphate (R00429, EC 2.7.6.5). Catalysed by GTP pyrophosphokinase: relA (K0I62_05235); GTP diphosphokinase / guanosine-3',5'-bis(diphosphate) 3'-diphosphatase: spoT (K0I62_01665).
- Guanosine 3',5'-bis(diphosphate) <=> GDP. Guanosine 3',5'-bis(diphosphate) + H2O <=> GDP + Diphosphate (R00336, EC 3.1.7.2). Catalysed by GTP diphosphokinase / guanosine-3',5'-bis(diphosphate) 3'-diphosphatase: spoT.
- GTP => 3',5'-Cyclic GMP. GTP <=> 3',5'-Cyclic GMP + Diphosphate (R00434, EC 4.6.1.1). Catalysed by adenylate cyclase: K0I62_14885.
- GTP => dGTP. GTP + Formate <=> dGTP + CO2 + H2O (R11633, EC 1.1.98.6). Catalysed by ribonucleoside-triphosphate reductase (formate): nrdD.
- ITP => IDP. ITP + H2O <=> IDP + Orthophosphate (R00719, EC 3.6.1.73). Catalysed by inosine/xanthosine triphosphatase: yjjX (K0I62_15760).
- IDP <=> ITP. ATP + IDP <=> ADP + ITP (R00722, EC 2.7.4.6). Catalysed by nucleoside-diphosphate kinase: ndk.
- ITP => IMP. ITP + H2O <=> IMP + Diphosphate (R00720, EC 3.6.1.66). Catalysed by XTP/dITP diphosphohydrolase: rdgB; nucleoside triphosphate diphosphatase: mazG.
- ADP-ribose => D-Ribose 5-phosphate. ADP-ribose + H2O <=> AMP + D-Ribose 5-phosphate (R01054, EC 3.6.1.13, 3.6.1.-). Catalysed by ADP-ribose diphosphatase: nudF (K0I62_16585); ADP compounds hydrolase: nudE (K0I62_00580).
- alpha-D-Ribose 1-phosphate <=> D-Ribose 5-phosphate (R01057, EC 5.4.2.2). Catalysed by phosphoglucomutase: pgm (K0I62_10090).
- XTP => Xanthosine 5'-phosphate. XTP + H2O <=> Xanthosine 5'-phosphate + Diphosphate (R02720, EC 3.6.1.66). Catalysed by XTP/dITP diphosphohydrolase: rdgB.
- dIDP <=> dITP. ATP + dIDP <=> ADP + dITP (R03530, EC 2.7.4.6). Catalysed by nucleoside-diphosphate kinase: ndk.
- dITP => 2'-Deoxyinosine 5'-phosphate. dITP + H2O <=> 2'-Deoxyinosine 5'-phosphate + Diphosphate (R03531, EC 3.6.1.66). Catalysed by XTP/dITP diphosphohydrolase: rdgB.
- 3'-AMP => Adenosine. 3'-AMP + H2O <=> Adenosine + Orthophosphate (R01562, EC 3.1.3.6). Catalysed by 5'/3'-nucleotidase: surE.
- Guanosine 3'-phosphate => Guanosine. Guanosine 3'-phosphate + H2O <=> Guanosine + Orthophosphate (R02148, EC 3.1.3.6). Catalysed by 5'/3'-nucleotidase: surE.
- Sulfate => Adenylyl sulfate. ATP + Sulfate <=> Diphosphate + Adenylyl sulfate (R00529, EC 2.7.7.4). Catalysed by sulfate adenylyltransferase subunit 1: cysN (K0I62_12675); sulfate adenylyltransferase subunit 2: cysD (K0I62_12680).
- Adenylyl sulfate => 3'-Phosphoadenylyl sulfate. ATP + Adenylyl sulfate <=> ADP + 3'-Phosphoadenylyl sulfate (R00509, EC 2.7.1.25). Catalysed by adenylylsulfate kinase: cysC (K0I62_12665).

## Modules complete in this genome
- De novo purine biosynthesis, PRPP + glutamine => IMP (M00048)
- Adenine ribonucleotide biosynthesis, IMP => ADP,ATP (M00049)
- Guanine ribonucleotide biosynthesis, IMP => GDP,GTP (M00050)
- Deoxyribonucleotide biosynthesis, ADP/GDP/CDP/UDP => dATP/dGTP/dCTP/dUTP (M00053)
